# Tryptophan metabolism - Nostoc sphaeroides
KEGG pathway nsh00380
Organism: Nostoc sphaeroides (Prokaryotes > Bacteria > Cyanobacteriota > Nostoc)
The steps and any description are KEGG's general ones. This genome's genes are matched to them by orthology.
Class: Metabolism > Amino acid metabolism

Reactions:
- L-Tryptophan => L-Formylkynurenine. L-Tryptophan + Oxygen <=> L-Formylkynurenine (R00678, EC 1.13.11.11). Catalysed by tryptophan 2,3-dioxygenase: GXM_09737.
- 3-Hydroxyanthranilate => Cinnavalininate. 2 3-Hydroxyanthranilate + 4 Oxygen <=> Cinnavalininate + 2 Superoxide + 2 Hydrogen peroxide + 2 H+ (R02670, EC 1.11.1.6). Catalysed by catalase: GXM_02716.
- Links L-Tryptophan and Indolepyruvate. L-Tryptophan + NAD+ + H2O <=> Indolepyruvate + Ammonia + NADH + H+ (R00675, EC 1.4.1.19). Catalysed by tryptophan dehydrogenase: GXM_02310.
- Indole-3-acetaldehyde => Indole-3-acetate. Indole-3-acetaldehyde + NAD+ + H2O <=> Indole-3-acetate + NADH + H+ (R02678, EC 1.2.1.3). Catalysed by aldehyde dehydrogenase (NAD+): GXM_03414.
- (Indol-3-yl)acetamide => Indole-3-acetate. (Indol-3-yl)acetamide + H2O <=> Indole-3-acetate + Ammonia (R03096, EC 3.5.1.4). Catalysed by amidase: GXM_01474.
- 3-Hydroxykynurenamine => 4,8-Dihydroxyquinoline. 3-Hydroxykynurenamine + Oxygen <=> 4,8-Dihydroxyquinoline + Ammonia + Hydrogen peroxide (R04907, EC 1.4.3.4). Catalysed by monoamine oxidase: GXM_00090, GXM_00470, GXM_08928.
- 2-Oxoadipate => Glutaryl-CoA. 2-Oxoadipate + CoA + NAD+ <=> Glutaryl-CoA + CO2 + NADH + H+ (R01933, EC 1.2.1.-). Catalysed by dihydrolipoyl dehydrogenase: GXM_06728.
- 5-Hydroxykynurenamine => 4,6-Dihydroxyquinoline. 5-Hydroxykynurenamine + H2O + Oxygen <=> 4,6-Dihydroxyquinoline + Ammonia + Hydrogen peroxide + H2O (R04908, EC 1.4.3.4). Catalysed by monoamine oxidase: GXM_00090, GXM_00470, GXM_08928.
- Serotonin => 5-Hydroxyindoleacetaldehyde. Serotonin + H2O + Oxygen <=> 5-Hydroxyindoleacetaldehyde + Ammonia + Hydrogen peroxide (R02908, EC 1.4.3.4). Catalysed by monoamine oxidase: GXM_00090, GXM_00470, GXM_08928.
- 5-Hydroxyindoleacetaldehyde => 5-Hydroxyindoleacetate. 5-Hydroxyindoleacetaldehyde + NAD+ + H2O <=> 5-Hydroxyindoleacetate + H+ + NADH (R04903, EC 1.2.1.3). Catalysed by aldehyde dehydrogenase (NAD+): GXM_03414.
- Tryptamine => Indole-3-acetaldehyde. Tryptamine + H2O + Oxygen <=> Indole-3-acetaldehyde + Ammonia + Hydrogen peroxide (R02173, EC 1.4.3.4). Catalysed by monoamine oxidase: GXM_00090, GXM_00470, GXM_08928.

Compounds on the reference map, across all species:
Acetyl-CoA; L-Tryptophan; Anthranilate; 2-Oxoadipate; L-Kynurenine; Indolepyruvate; Acetoacetyl-CoA; Tryptamine; Indole; Glutaryl-CoA; 3-Hydroxyanthranilate; Indole-3-acetaldehyde; 5-Hydroxy-L-tryptophan; Serotonin; Crotonoyl-CoA; Indole-3-acetate; Indole-3-ethanol; N-Acetylserotonin; 7,8-Dihydroxykynurenate; (S)-3-Hydroxybutanoyl-CoA; 7,8-Dihydro-7,8-dihydroxykynurenate; 4-(2-Aminophenyl)-2,4-dioxobutanoate; Melatonin; 4-Hydroxy-2-quinolinecarboxylic acid; 2-Aminophenol; 2-Aminophenoxazin-3-one; N-Acetylisatin; 2-Aminomuconate; N-Acetylindoxyl; Xanthurenic acid; (Indol-3-yl)acetamide; L-Formylkynurenine; 2,3-Dihydroxyindole; Indole-3-acetaldehyde oxime; 3-Indoleacetonitrile; 3-Hydroxy-L-kynurenine; (Indol-3-yl)glycolaldehyde; gamma-Oxalocrotonate; 2-Formylaminobenzaldehyde; Quinolinate; 2-Aminomuconate semialdehyde; 2-Amino-3-carboxymuconate semialdehyde; 5-Hydroxyindoleacetaldehyde; 5-Hydroxyindoleacetate; 3-Hydroxykynurenamine; 4,8-Dihydroxyquinoline; 5-Hydroxykynurenamine; 4,6-Dihydroxyquinoline; Cinnavalininate; 5-(3'-Carboxy-3'-oxopropenyl)-4,6-dihydroxypicolinate; Formyl-N-acetyl-5-methoxykynurenamine; 6-Hydroxymelatonin; 3-Methylindolepyruvate; 4-(2-Amino-3-hydroxyphenyl)-2,4-dioxobutanoate; 5-Hydroxyindolepyruvate; Formyl-5-hydroxykynurenamine; 5-Hydroxy-N-formylkynurenine; 5-Hydroxykynurenine; 4-(2-Amino-5-hydroxyphenyl)-2,4-dioxobutanoate; Formylanthranilate; 5-(2'-Formylethyl)-4,6-dihydroxypicolinate; 5-(2'-Carboxyethyl)-4,6-dihydroxypicolinate; 5-(3'-Carboxy-3'-oxopropyl)-4,6-dihydroxypicolinate; Indoxyl; 5-Methoxytryptamine; 5-Methoxyindoleacetate; 6-Hydroxykynurenate; 8-Methoxykynurenate; 3-Methoxyanthranilate; 5-Hydroxyindoleacetylglycine; 3-Methyldioxyindole; 2-Formaminobenzoylacetate; Glucobrassicin; N-Methylserotonin; N-Methyltryptamine; Skatole; Picolinic acid; Indolylmethylthiohydroximate; Indolylmethyl-desulfoglucosinolate; S-(Indolylmethylthiohydroximoyl)-L-cysteine; N-Hydroxyl-tryptamine; (R)-(Indol-3-yl)lactate; 2-Oxoindole-3-acetate; Didemethylasterriquinone D

Related pathways:
- Glycolysis / Gluconeogenesis; Phenylalanine, tyrosine and tryptophan biosynthesis; Aminobenzoate degradation; Nicotinate and nicotinamide metabolism
